Organism: Solanum tuberosum
Source: MapMan bin assignment (Mercator4 v7, UniTato)

Genes assigned to this bin (1):
- Sotub09g016490

MapMan bin: RNA biosynthesis > DNA-binding transcriptional regulation > beta-barrel DNA-binding domain > REM family > subgroup-B transcription factor
Identifier: 14.5.9.2.2
Parent bin: RNA biosynthesis > DNA-binding transcriptional regulation > beta-barrel DNA-binding domain > REM family
